Aminopropylcadaverine Biosynthesis (SMP0471075, PW491513)

Organism: Alistipes putredinis DSM 17216
Category: Metabolite Pathway / Metabolic
Propagated by homology from SMP0002053

Summary:
Aminopropylcadaverine, a polyamine, is the final product of aminopropylcadaverine biosynthesis pathway. Polyamines are involved in protein synthesis, DNA and RNA related processes, as well as the facilitation of cell stress resistance and membrane integrity; therefore polyamines are essential for cell growth. In this pathway, L-lysine is produced by lysine biosynthesis, then lysine decarboxylase will convert L-lysine into cadaverine. In the final step, spermidine synthase will catalyze cadaverine and decarboxy-SAM to aminopropylcadaverine as well as 5'-Methylthioadenosine.

Proteins:
Uncharacterized protein

Genes in the diagram:
ablA

Compounds and other labels in the diagram:
5'-Methylthioadenosine; Aminopropylcadaverine; Cadaverine; Carbon dioxide; Decarboxy-SAM; Hydrogen Ion; L-Lysine; Protein